Pathway: Vitamin B6 metabolism - Rhodophyticola porphyridii
KEGG pathway rpoh00750
Organism: Rhodophyticola porphyridii (Prokaryotes > Bacteria > Alphaproteobacteria > Rhodophyticola)
Derived from the reference map by orthology, which does not show that the pathway is active here.
Only part of this genome's gene assignments is listed here.
Class: Metabolism > Metabolism of cofactors and vitamins

Reactions
* O-Phospho-4-hydroxy-L-threonine => 2-Amino-3-oxo-4-phosphonooxybutyrate. O-Phospho-4-hydroxy-L-threonine + NAD+ <=> 2-Amino-3-oxo-4-phosphonooxybutyrate + NADH + H+ (R05681, EC 1.1.1.262). Catalysed by 4-hydroxythreonine-4-phosphate dehydrogenase: pdxA (ABWH90_10845).
* 2-Amino-3-oxo-4-phosphonooxybutyrate => 3-Amino-2-oxopropyl phosphate. 2-Amino-3-oxo-4-phosphonooxybutyrate <=> 3-Amino-2-oxopropyl phosphate + CO2 (R07406, EC 1.1.1.262). Catalysed by 4-hydroxythreonine-4-phosphate dehydrogenase: pdxA.
* Pyridoxine phosphate => Pyridoxal phosphate. Pyridoxine phosphate + Oxygen <=> Hydrogen peroxide + Pyridoxal phosphate (R00278, EC 1.4.3.5). Catalysed by pyridoxamine 5'-phosphate oxidase: pdxH (ABWH90_05825).
* O-Phospho-4-hydroxy-L-threonine => 4-Hydroxy-L-threonine. O-Phospho-4-hydroxy-L-threonine + H2O <=> 4-Hydroxy-L-threonine + Orthophosphate (R05086, EC 4.2.3.1). Catalysed by threonine synthase: thrC (ABWH90_03580).
* Pyridoxine <=> Pyridoxal. Pyridoxine + Oxygen <=> Pyridoxal + Hydrogen peroxide (R01711, EC 1.4.3.5). Catalysed by pyridoxamine 5'-phosphate oxidase: pdxH.
* Pyridoxamine phosphate => Pyridoxal phosphate. Pyridoxamine phosphate + H2O + Oxygen <=> Pyridoxal phosphate + Ammonia + Hydrogen peroxide (R00277, EC 1.4.3.5). Catalysed by pyridoxamine 5'-phosphate oxidase: pdxH.
* Pyridoxamine <=> Pyridoxal. Pyridoxamine + H2O + Oxygen <=> Pyridoxal + Ammonia + Hydrogen peroxide (R01710, EC 1.4.3.5). Catalysed by pyridoxamine 5'-phosphate oxidase: pdxH.
